Thiamine metabolism in Klebsiella oxytoca ERR2221348
Subsystem of AGORA2 Klebsiella oxytoca ERR2221348, a genome-scale metabolic model of Klebsiella oxytoca ERR2221348, version 2.01. It holds 9 reactions and 9 genes.
Reactions are grouped by the subsystem they have in other AGORA2 strains.

1. 4-amino-5-hydroxymethyl-2-methylpyrimidine synthetase (AHMMPS)
   5-amino-1-(5-phospho-D-ribosyl)imidazole + H2O => 4-Amino-5-hydroxymethyl-2-methylpyrimidine + glycolaldehyde + 0.5 O2 + phosphate  (cytoplasm)
   Genes: ERR2221348.contigs.RAST.CDS.52

2. hydroxymethylpyrimidine kinase (ATP) (HMPK1), EC 2.7.1.49
   4-Amino-5-hydroxymethyl-2-methylpyrimidine + ATP => 4-Amino-2-methyl-5-phosphomethylpyrimidine + ADP + H+  (cytoplasm)
   Genes: ERR2221348.contigs.RAST.CDS.1465

3. phosphomethylpyrimidine kinase (PMPK), EC 2.7.4.7
   4-Amino-2-methyl-5-phosphomethylpyrimidine + ATP => 2-Methyl-4-amino-5-hydroxymethylpyrimidine diphosphate + ADP  (cytoplasm)
   Genes: ERR2221348.contigs.RAST.CDS.1465

4. thiamine-phosphate diphosphorylase (TMPPP), EC 2.5.1.3
   2-Methyl-4-amino-5-hydroxymethylpyrimidine diphosphate + 4-Methyl-5-(2-phosphoethyl)-thiazole + H+ => Diphosphate + Thiamin monophosphate  (cytoplasm)
   Genes: ERR2221348.contigs.RAST.CDS.53

5. thiamine-phosphate kinase (TMPK), EC 2.7.4.16
   ATP + Thiamin monophosphate => ADP + Thiamine diphosphate  (cytoplasm)
   Genes: ERR2221348.contigs.RAST.CDS.5005

6. 4-amino-2-methyl-5-phosphomethylpyrimidine synthetase (AMPMS2)
   5-amino-1-(5-phospho-D-ribosyl)imidazole + H2O + NAD+ => 4-Amino-2-methyl-5-phosphomethylpyrimidine + 2 Formate + 3 H+ + NADH  (cytoplasm)

7. hydroxyethylthiazole kinase (HETZK), EC 2.7.1.50
   4-Methyl-5-(2-hydroxyethyl)-thiazole + ATP => 4-Methyl-5-(2-phosphoethyl)-thiazole + ADP + H+  (cytoplasm)
   Genes: ERR2221348.contigs.RAST.CDS.1466

8. thiazole phosphate synthesis (THZPSN)
   ATP + L-cysteine + 1-deoxy-D-xylulose 5-phosphate + L-tyrosine => 4-Hydroxy-benzyl alcohol + 4-Methyl-5-(2-phosphoethyl)-thiazole + L-alanine + AMP + CO2 + H2O + H+ + Diphosphate  (cytoplasm)
   Genes: unknown genes and ERR2221348.contigs.RAST.CDS.55 and unknown gene and ERR2221348.contigs.RAST.CDS.56 and ERR2221348.contigs.RAST.CDS.54

9. thiamine kinase (TMK), EC 2.7.1.89
   ATP + Thiamin => ADP + H+ + Thiamin monophosphate  (cytoplasm)
   Genes: ERR2221348.contigs.RAST.CDS.2323